A KEGG organism pathway
Organism: Flagellimonas rhodophyticola (Prokaryotes > Bacteria > Bacteroidota > Flagellimonas)
Derived from the reference map by orthology, which does not show that the pathway is active here.
Only part of this genome's gene assignments is listed here.

[Reactions]
* D-Fructose 6-phosphate => D-Fructose 1,6-bisphosphate. ATP + D-Fructose 6-phosphate <=> ADP + D-Fructose 1,6-bisphosphate (R00756, EC 2.7.1.11). Catalysed by 6-phosphofructokinase 1: pfkA (ACOKFG_10040).
* Glycerone phosphate <=> D-Glyceraldehyde 3-phosphate. D-Glyceraldehyde 3-phosphate <=> Glycerone phosphate (R01015, EC 5.3.1.1). Catalysed by triosephosphate isomerase (TIM): tpiA (ACOKFG_15215).
* D-Glyceraldehyde 3-phosphate <=> 3-Phospho-D-glyceroyl phosphate. D-Glyceraldehyde 3-phosphate + Orthophosphate + NAD+ <=> 3-Phospho-D-glyceroyl phosphate + NADH + H+ (R01061, EC 1.2.1.12). Catalysed by glyceraldehyde 3-phosphate dehydrogenase (phosphorylating): ACOKFG_13260.
* Phosphoenolpyruvate => Pyruvate. ATP + Pyruvate <=> ADP + Phosphoenolpyruvate (R00200, EC 2.7.1.40). Catalysed by pyruvate kinase: pyk (ACOKFG_02190).
* Enzyme N6-(dihydrolipoyl)lysine <=> Enzyme N6-(lipoyl)lysine. Enzyme N6-(dihydrolipoyl)lysine + NAD+ <=> Enzyme N6-(lipoyl)lysine + NADH + H+ (R07618, EC 1.8.1.4). Catalysed by dihydrolipoyl dehydrogenase: lpdA (ACOKFG_09045), lpdA (ACOKFG_12590).
* Acetate => Acetyl-CoA. ATP + Acetate + CoA <=> AMP + Diphosphate + Acetyl-CoA (R00235, EC 6.2.1.1). Catalysed by acetyl-CoA synthetase: acs (ACOKFG_10385).

The pathway described above: Glycolysis / Gluconeogenesis - Flagellimonas rhodophyticola
KEGG pathway frh00010
Class: Metabolism > Carbohydrate metabolism
